Gluconeogenesis in Skermanella aerolata

Class: Carbohydrate biosynthesis. Proteins placed by automatic annotation (unreviewed entries).

Member: pyruvate, water dikinase (EC 2.7.9.2). Genes: ppsA (SAE02_66790, A0A512E1D7)
  pyruvate + ATP + H2O = phosphoenolpyruvate + AMP + phosphate + 2 H(+) [RHEA:11364]
Member: glucose-6-phosphate isomerase (EC 5.3.1.9). Genes: pgi (SAE02_16160, A0A512DLW7)
  alpha-D-glucose 6-phosphate = beta-D-fructose 6-phosphate [RHEA:11816]
Member: triose-phosphate isomerase (EC 5.3.1.1). Genes: tpiA (SAE02_52070, A0A512DX63)
  D-glyceraldehyde 3-phosphate = dihydroxyacetone phosphate [RHEA:18585]
Member: phosphoenolpyruvate carboxykinase (ATP) (EC 4.1.1.49). Genes: pckA (SAE02_54420, A0A512DXT2)
  oxaloacetate + ATP = phosphoenolpyruvate + ADP + CO2 [RHEA:18617]
